Predicted complex ABTB1-CARS1-EEF1A2-VARS1
Organism: Homo sapiens
Complex Portal accession: CPX-26246

Components:
- VARS1 (Valine--tRNA ligase, UniProt P26640)
- CARS1 (Cysteine--tRNA ligase, cytoplasmic, UniProt P49589)
- EEF1A2 (Elongation factor 1-alpha 2, UniProt Q05639)
- ABTB1 (Ankyrin repeat and BTB/POZ domain-containing protein 1, UniProt Q969K4)

Evidence: machine learning method evidence used in automatic assertion (ECO:0008004)